RNA polymerase - Shinella sp. HZN7
KEGG pathway shz03020
Organism: Shinella sp. HZN7 (Prokaryotes > Bacteria > Alphaproteobacteria > Shinella)
Projected from a reference pathway through KEGG orthologs, so not all of it need apply to this organism.
Class: Genetic Information Processing > Transcription

Genes:
  shn_07450: DNA-directed RNA polymerase subunit beta [K03043; EC 2.7.7.6]
  shn_07455: DNA-directed RNA polymerase subunit beta' [K03046; EC 2.7.7.6]
  shn_07625: DNA-directed RNA polymerase subunit alpha [K03040; EC 2.7.7.6]
  shn_05945: DNA-directed RNA polymerase subunit omega [K03060; EC 2.7.7.6]
